Target: Tmem174
Organism: Mus musculus (translated from human by orthology)
Identifier: Q9DCX7
Protein name: Transmembrane protein 174

Regulation collected from pathway and interaction resources:
Foxp3 (Forkhead box protein P3) regulates transcription of Tmem174 [HTRIdb; PMID 20554955]
Binding partners, no direction known: Cmtm7 [HuRI, IntAct; PMID 32296183]; Sgta [HuRI, IntAct; PMID 25416956, 32296183]